Organism: Agrobacterium albertimagni AOL15. Proteins placed by automatic annotation (unreviewed entries).

Sub-pathway: sulfite from sulfate
Step 1 of 3: sulfate adenylyltransferase (EC 2.7.7.4). Genes: cysD (QWE_20783, K2QRI5)
  sulfate + ATP + H(+) = adenosine 5'-phosphosulfate + diphosphate [RHEA:18133]

Pathway: hydrogen sulfide biosynthesis (sulfur metabolism) in Agrobacterium albertimagni AOL15.
